# Cell wall organisation > lignin > monolignol glycosylation and deglycosylation > coniferin beta-glucosidase

Organism: Avicennia marina
Source: MapMan bin assignment (PLAZA 5.0)

Genes assigned to this bin (2):
- MSTRG.14370
- MSTRG.14371

Identifier: 21.6.3.2
Parent bin: Cell wall organisation > lignin > monolignol glycosylation and deglycosylation
